Oxidative phosphorylation in Bipolaris zeicola 26-R-13

Class: Energy metabolism. Proteins placed by automatic annotation (unreviewed entries).

Other members. Genes: COCCADRAFT_100054 (W6Y957), COCCADRAFT_97720 (W6YBC3), COCCADRAFT_33771 (W6YN44), COCCADRAFT_32103 (W6Z4Y2)
